A KEGG organism pathway
Organism: Sellimonas intestinalis (Prokaryotes > Bacteria > Clostridia > Sellimonas)
Projected from a reference pathway through KEGG orthologs, so not all of it need apply to this organism.

Genes:
- K5I26_12440: NADP-dependent isocitrate dehydrogenase [K00031; EC 1.1.1.42]
- K5I26_02310: superoxide dismutase [K04564; EC 1.15.1.1]

The pathway described above: Peroxisome - Sellimonas intestinalis
KEGG pathway sint04146
Class: Cellular Processes > Transport and catabolism

Peroxisomes are essential organelles that play a key role in redox signalling and lipid homeostasis. They contribute to many crucial metabolic processes such as fatty acid oxidation, biosynthesis of ether lipids and free radical detoxification. The biogenesis of peroxisomes starts with the early peroxins PEX3, PEX16 and PEX19 and proceeds via several steps. The import of membrane proteins into peroxisomes needs PEX19 for recognition, targeting and insertion via docking at PEX3. Matrix proteins in the cytosol are recognized by peroxisomal targeting signals (PTS) and transported to the docking complex at the peroxisomal membrane. Peroxisomes' deficiencies lead to severe and often fatal inherited peroxisomal disorders (PD). PDs are usually classified in two groups. The first group is disorders of peroxisome biogenesis which include Zellweger syndrome, and the second group is single peroxisomal enzyme deficiencies.
